Tetrahydrofolate interconversion in Corynebacterium humireducens NBRC 106098 = DSM 45392

Class: One-carbon metabolism. Proteins placed by automatic annotation (unreviewed entries).

Member: glycine hydroxymethyltransferase (EC 2.1.2.1). Genes: glyA (B842_04415, A0A0B5D237)
  (6R)-5,10-methylene-5,6,7,8-tetrahydrofolate + glycine + H2O = (6S)-5,6,7,8-tetrahydrofolate + L-serine [RHEA:15481]
Member: methylenetetrahydrofolate reductase (NADH) (EC 1.5.1.54); methylenetetrahydrofolate reductase [NAD(P)H] (EC 1.5.1.20). Genes: B842_00100 (A0A0B5CZI3)
  (6S)-5-methyl-5,6,7,8-tetrahydrofolate + NAD(+) = (6R)-5,10-methylene-5,6,7,8-tetrahydrofolate + NADH + H(+) [RHEA:19821]
Member: formate--tetrahydrofolate ligase (EC 6.3.4.3). Genes: fhs (B842_06820, A0A0B5DAK2)
  (6S)-5,6,7,8-tetrahydrofolate + formate + ATP = (6R)-10-formyltetrahydrofolate + ADP + phosphate [RHEA:20221]
Member: methylenetetrahydrofolate dehydrogenase (NADP(+)) (EC 1.5.1.5); methenyltetrahydrofolate cyclohydrolase (EC 3.5.4.9). Genes: folD (B842_02365, A0A0B5D0Z5)
  (6R)-5,10-methylene-5,6,7,8-tetrahydrofolate + NADP(+) = (6R)-5,10-methenyltetrahydrofolate + NADPH [RHEA:22812]
  (6R)-5,10-methenyltetrahydrofolate + H2O = (6R)-10-formyltetrahydrofolate + H(+) [RHEA:23700]
